A KEGG organism pathway
Organism: Vibrio diabolicus (Prokaryotes > Bacteria > other Gammaproteobacteria > Vibrio)
Projected from a reference pathway through KEGG orthologs, so not all of it need apply to this organism.

Reactions
* L-Aspartate => 4-Phospho-L-aspartate. ATP + L-Aspartate <=> ADP + 4-Phospho-L-aspartate (R00480, EC 2.7.2.4). Catalysed by aspartate kinase: AL552_15210, AL552_21430, AL552_22385; bifunctional aspartokinase / homoserine dehydrogenase 1: AL552_10785; bifunctional aspartokinase / homoserine dehydrogenase 2: metL (AL552_22670).
* Sulfate => Adenylyl sulfate. ATP + Sulfate <=> Diphosphate + Adenylyl sulfate (R00529, EC 2.7.7.4). Catalysed by sulfate adenylyltransferase subunit 1: AL552_09370, AL552_09885; sulfate adenylyltransferase subunit 2: AL552_09380, AL552_09880.
* Pyruvate + L-Aspartate 4-semialdehyde => (2S,4S)-4-Hydroxy-2,3,4,5-tetrahydrodipicolinate. L-Aspartate 4-semialdehyde + Pyruvate <=> (2S,4S)-4-Hydroxy-2,3,4,5-tetrahydrodipicolinate + H2O (R10147, EC 4.3.3.7). Catalysed by 4-hydroxy-tetrahydrodipicolinate synthase: AL552_19940.
* (2S,4S)-4-Hydroxy-2,3,4,5-tetrahydrodipicolinate => 2,3,4,5-Tetrahydrodipicolinate. 2,3,4,5-Tetrahydrodipicolinate + NAD+ + H2O <=> (2S,4S)-4-Hydroxy-2,3,4,5-tetrahydrodipicolinate + NADH + H+ (R04198, EC 1.17.1.8). Catalysed by 4-hydroxy-tetrahydrodipicolinate reductase: AL552_10640.
* (2S,4S)-4-Hydroxy-2,3,4,5-tetrahydrodipicolinate => 2,3,4,5-Tetrahydrodipicolinate. 2,3,4,5-Tetrahydrodipicolinate + NADP+ + H2O <=> (2S,4S)-4-Hydroxy-2,3,4,5-tetrahydrodipicolinate + NADPH + H+ (R04199, EC 1.17.1.8). Catalysed by 4-hydroxy-tetrahydrodipicolinate reductase: AL552_10640.

Other genes on the map
* asd (AL552_19260): aspartate-semialdehyde dehydrogenase [K00133; EC 1.2.1.11]
* AL552_19540: aspartate-semialdehyde dehydrogenase [K00133; EC 1.2.1.11]

Name of this pathway: Monobactam biosynthesis - Vibrio diabolicus
KEGG pathway vdb00261
Class: Metabolism > Biosynthesis of other secondary metabolites

Monobactams are beta-lactam antibiotics containing a monocyclic beta-lactam nucleus, which is structurally different from penicillin and cephalosporin core structures with another fused ring. This diagram shows biosynthesis of nocardicin A, a naturally occurring monobactam, via the pentapeptide formed by condensation of L-4-hydroxyphenylglycine (L-pHPG), L-arginine and L-serine. Other naturally occurring monobactams are also shown but the biosynthetic pathway is not yet fully characterized. Sulfazecin and other 3-aminomonobactamic acid derivatives are derived from serine or threonine, and tabtoxinine-beta-lactam is a phytotoxin. Aztreonam, a synthetic monobactam originally isolated as SQ 26,180 from Chromobacterium violaceum, is the first clinically used monobactam.
